Lipoprotein biosynthesis (N-acyl transfer) in Chryseobacterium arachidis

Class: Protein modification. Proteins placed by automatic annotation (unreviewed entries).

Member: apolipoprotein N-acyltransferase (EC 2.3.1.269). Genes: lnt (SAMN05443633_103140, A0A1M4ZEF1)
  N-terminal S-1,2-diacyl-sn-glyceryl-L-cysteinyl-[lipoprotein] + a glycerophospholipid = N-acyl-S-1,2-diacyl-sn-glyceryl-L-cysteinyl-[lipoprotein] + a 2-acyl-sn-glycero-3-phospholipid + H(+) [RHEA:48228]
